Pathway: Carbon fixation pathways in prokaryotes - Methanoregula formicica
KEGG pathway mfo00720
Organism: Methanoregula formicica (Prokaryotes > Archaea > Methanobacteriota > Methanoregula)
The steps and any description are KEGG's general ones. This genome's genes are matched to them by orthology.
Class: Metabolism > Energy metabolism

Carbon fixation is an important pathway for autotrophs living in various environments. Plants and cyanobacteria fix CO2 as organic compounds using solar energy mainly by the reductive pentose phosphate cycle (also called Calvin cycle, Calvin-Benson cycle, or Calvin-Benson-Bassham cycle). There are, at least, five additional carbon fixation pathways known to exist in autotrophic bacteria and archaea, which differ in reducing compounds, energy source, and oxygen sensitivity of enzymes. (i) The reductive citric acid cycle (Arnon-Buchanan cycle) is found in microaerophiles and anaerobes, such as green sulfur bacteria. In one complete turn of this cycle, four molecules of CO2 are fixed by the enzymes that are sensitive to oxygen, resulting in the production of one molecule of oxaloacetate, which is itself an intermediate of the cycle. (ii) The reductive acetyl-CoA pathway (Wood-Ljungdahl pathway) is found in strictly anaerobic bacteria and archaea (Proteobacteria, Planctomycetes, Spirochaetes, and Euryarchaeota), some of which are methane-forming. A bifunctional enzyme, carbon monoxide dehydrogenase/acetyl-CoA synthase, catalyzes the reactions from CO2 to CO and from CO2 to a methyl group, and then to generate acetyl-CoA. (iii) The 3-hydroxypropionate bicycle is found in some green non-sulphur bacteria of the family Chloroflexaceae. In one complete turn of this bicycle, three molecules of bicarbonate are converted into one molecule of pyruvate. In addition, this bicycle provides the secondary benefit of useful intermediates for biosynthesis: acetyl-CoA, glyoxylate, and succinyl-CoA. (iv) The hydroxypropionate-hydroxybutyrate cycle is found in aerobic Crenarchaeota, Acidianus, Metallosphaera, and Sulfolobales. Some of the intermediates and the carboxylation reactions are the same as in the 3-hydroxypropionate bicycle. One complete turn of this cycle generates two molecules of acetyl-CoA, one of which is reutilized in the the cycle and the other is removed for cell material biosynthesis. (v) The dicarboxylate-hydroxybutyrate cycle was named after its intermediates: succinate (a kind of dicarboxylate) and hydroxybutyrate. This cycle has been found only in Ignicoccus hospitals, a strictly anaerobic hyperthermophilic archaea. Recent genome study suggests that this cycle may exist in Desulfurococcales (to which Ignicoccus belongs) and Thermoproteales (a taxon close to the origin of archaea). The first half of the cycle, from acetyl-CoA to succinate-CoA, corresponds to the reductive citric acid cycle and the latter half of the cycle, from succinate-CoA to two molecules of acetyl-CoA, corresponds to the hydroxypropionate-hydroxybutyrate cycle.

Incomplete reductive citrate cycle, acetyl-CoA => oxoglutarate (module M00620, complete in this genome):
1. Acetyl-CoA => Pyruvate. 2 Reduced ferredoxin + Acetyl-CoA + CO2 + 2 H+ <=> 2 Oxidized ferredoxin + Pyruvate + CoA (R01196, EC 1.2.7.1, 1.2.7.11). Catalysed by pyruvate ferredoxin oxidoreductase alpha subunit: Metfor_2540, Metfor_2909; pyruvate ferredoxin oxidoreductase beta subunit: Metfor_2541, Metfor_2908; pyruvate ferredoxin oxidoreductase delta subunit: Metfor_2539, Metfor_2911; pyruvate ferredoxin oxidoreductase gamma subunit: Metfor_2538, Metfor_2910; 2-oxoglutarate/2-oxoacid ferredoxin oxidoreductase subunit alpha: Metfor_0760, Metfor_2322; 2-oxoglutarate/2-oxoacid ferredoxin oxidoreductase subunit beta: Metfor_0761, Metfor_2321.
2. Pyruvate => Oxaloacetate. ATP + Pyruvate + HCO3- <=> ADP + Orthophosphate + Oxaloacetate (R00344, EC 6.4.1.1). Catalysed by pyruvate carboxylase subunit A: Metfor_1317; pyruvate carboxylase subunit B: Metfor_1318.
3. Oxaloacetate => (S)-Malate. (S)-Malate + NAD+ <=> Oxaloacetate + NADH + H+ (R00342, EC 1.1.1.37). Catalysed by malate dehydrogenase: Metfor_2164, Metfor_2697.
4. (S)-Malate <=> Fumarate. (S)-Malate <=> Fumarate + H2O (R01082, EC 4.2.1.2). Catalysed by fumarate hydratase subunit alpha: Metfor_2325; fumarate hydratase subunit beta: Metfor_2324.
5. Fumarate <=> Succinate. Fumarate + Coenzyme M + Coenzyme B <=> Succinate + Coenzyme M 7-mercaptoheptanoylthreonine-phosphate heterodisulfide (R10660, EC 1.3.4.1). Catalysed by fumarate reductase (CoM/CoB) subunit A: Metfor_0059; fumarate reductase (CoM/CoB) subunit B: Metfor_0060.
6. Succinate => Succinyl-CoA. ATP + Succinate + CoA <=> ADP + Orthophosphate + Succinyl-CoA (R00405, EC 6.2.1.5). Catalysed by succinyl-CoA synthetase alpha subunit: Metfor_2318; succinyl-CoA synthetase beta subunit: Metfor_2319.
7. Succinyl-CoA => 2-Oxoglutarate. 2 Reduced ferredoxin + Succinyl-CoA + CO2 + 2 H+ <=> 2 Oxidized ferredoxin + 2-Oxoglutarate + CoA (R01197, EC 1.2.7.11, 1.2.7.3). Catalysed by 2-oxoglutarate/2-oxoacid ferredoxin oxidoreductase subunit alpha: Metfor_0760, Metfor_2322; 2-oxoglutarate/2-oxoacid ferredoxin oxidoreductase subunit beta: Metfor_0761, Metfor_2321; 2-oxoglutarate ferredoxin oxidoreductase subunit delta: Metfor_2323; 2-oxoglutarate ferredoxin oxidoreductase subunit gamma: Metfor_2320.

Reductive citrate cycle (Arnon-Buchanan cycle) (module M00173, partly present):
1. Acetyl-CoA => Pyruvate. Reaction R01196 (Metfor_2540, Metfor_2909, Metfor_2541, Metfor_2908, Metfor_2539, Metfor_2911, Metfor_2538, Metfor_2910, Metfor_0760, Metfor_2322, Metfor_0761, Metfor_2321), as in step 1 of module M00620.
2. Pyruvate => Phosphoenolpyruvate. ATP + Pyruvate + H2O <=> AMP + Phosphoenolpyruvate + Orthophosphate (R00199, EC 2.7.9.2). Catalysed by pyruvate, water dikinase: Metfor_0588.
3. Phosphoenolpyruvate => Oxaloacetate. Orthophosphate + Oxaloacetate <=> H2O + Phosphoenolpyruvate + CO2 (R00345, EC 4.1.1.31). Catalysed by phosphoenolpyruvate carboxylase: Metfor_1008.
* Alternative to steps 2-3: Pyruvate => Oxaloacetate. Reaction R00344 (Metfor_1317, Metfor_1318), as in step 2 of module M00620.
4. Oxaloacetate => (S)-Malate. Reaction R00342 (Metfor_2164, Metfor_2697), as in step 3 of module M00620.
5. (S)-Malate <=> Fumarate. Reaction R01082 (Metfor_2325, Metfor_2324), as in step 4 of module M00620.
6. Fumarate <=> Succinate. Reaction R02164 or R00402. No gene is listed for this step.
7. Succinate => Succinyl-CoA. Reaction R00405 (Metfor_2318, Metfor_2319), as in step 6 of module M00620.
8. Succinyl-CoA => 2-Oxoglutarate. Reaction R01197 (Metfor_0760, Metfor_2322, Metfor_0761, Metfor_2321, Metfor_2323, Metfor_2320), as in step 7 of module M00620.
9. 2-Oxoglutarate => Isocitrate. Reaction R00267. No gene is listed for this step.
10. Isocitrate => cis-Aconitate. Reaction R01900. No gene is listed for this step.
11. cis-Aconitate => Citrate. Reaction R01325. No gene is listed for this step.
12. Citrate => (3S)-Citryl-CoA. Reaction R01322. No gene is listed for this step.
13. (3S)-Citryl-CoA => Oxaloacetate + Acetyl-CoA. Reaction R00354. No gene is listed for this step.

Further reactions:
* Acetoacetyl-CoA => Acetyl-CoA. 2 Acetyl-CoA <=> CoA + Acetoacetyl-CoA (R00238, EC 2.3.1.9). Catalysed by acetyl-CoA C-acetyltransferase: Metfor_0024.
* 10-Formyltetrahydrofolate => 5,10-Methenyltetrahydrofolate. 5,10-Methenyltetrahydrofolate + H2O <=> 10-Formyltetrahydrofolate + H+ (R01655, EC 3.5.4.9). Catalysed by methylenetetrahydrofolate dehydrogenase (NADP+) / methenyltetrahydrofolate cyclohydrolase: Metfor_0529.
* 5,10-Methenyltetrahydrofolate => 5,10-Methylenetetrahydrofolate. 5,10-Methylenetetrahydrofolate + NADP+ <=> 5,10-Methenyltetrahydrofolate + NADPH (R01220, EC 1.5.1.5). Catalysed by methylenetetrahydrofolate dehydrogenase (NADP+) / methenyltetrahydrofolate cyclohydrolase: Metfor_0529.
* CO + 5-Methyltetrahydrofolate => Acetyl-CoA + Tetrahydrofolate. Tetrahydrofolate + Acetyl-CoA <=> 5-Methyltetrahydrofolate + CoA + CO (R10243, EC 2.1.1.258, 2.3.1.169). Catalysed by acetyl-CoA decarbonylase/synthase, CODH/ACS complex subunit delta: Metfor_1454, Metfor_1718; acetyl-CoA decarbonylase/synthase, CODH/ACS complex subunit gamma: Metfor_1455, Metfor_1717.
* Acetate => Acetyl-CoA. ATP + Acetate + CoA <=> AMP + Diphosphate + Acetyl-CoA (R00235, EC 6.2.1.1). Catalysed by acetyl-CoA synthetase: Metfor_0086, Metfor_1359, Metfor_1360, Metfor_1874.

Compounds on the reference map, across all species:
CO2; Pyruvate; Acetyl-CoA; 2-Oxoglutarate; Acetate; Oxaloacetate; Succinate; Glyoxylate; Formate; Phosphoenolpyruvate; Malonyl-CoA; Succinyl-CoA; Propanoyl-CoA; Tetrahydrofolate; Fumarate; 5,10-Methylenetetrahydrofolate; (S)-Malate; Citrate; 3-Oxopropanoate; Acetyl phosphate; Succinate semialdehyde; 10-Formyltetrahydrofolate; CO; HCO3-; Isocitrate; Acetoacetyl-CoA; cis-Aconitate; 5-Methyltetrahydrofolate; 5,10-Methenyltetrahydrofolate; (3S)-Citryl-CoA; (S)-Methylmalonyl-CoA; Crotonoyl-CoA; Propenoyl-CoA; 4-Hydroxybutanoic acid; (3S)-Citramalyl-CoA; 3-Hydroxypropanoate; (S)-3-Hydroxybutanoyl-CoA; (R)-Methylmalonyl-CoA; L-Malyl-CoA; 3-Hydroxypropionyl-CoA; L-erythro-3-Methylmalyl-CoA; 2-Methylfumaryl-CoA; 4-Hydroxybutyryl-CoA; 3-Methylfumaryl-CoA

Modules complete in this genome:
* Incomplete reductive citrate cycle, acetyl-CoA => oxoglutarate (M00620)

Related pathways:
* Carbon fixation by Calvin cycle
